Chromatin organisation > organelle machinery > plastid nucleoid-associated activities > regulatory protein (TCP34)
Musa acuminata, MapMan bin assignment (PLAZA 5.0)

Identifier: 12.6.2.2
Parent bin: Chromatin organisation > organelle machinery > plastid nucleoid-associated activities

Genes assigned to this bin (1):
- Ma08_g34540
